Gluconeogenesis in Pseudomonas brassicacearum

Class: Carbohydrate biosynthesis. Proteins placed by automatic annotation (unreviewed entries).

Member: pyruvate, water dikinase (EC 2.7.9.2). Genes: BK659_13350 (A0A423H5A5), BK660_16395 (A0A423I5D9)
  pyruvate + ATP + H2O = phosphoenolpyruvate + AMP + phosphate + 2 H(+) [RHEA:11364]
Member: glucose-6-phosphate isomerase (EC 5.3.1.9). Genes: pgi (BK659_02805, A0A423HDC9), pgi (BK660_12005, A0A423I7K9)
  alpha-D-glucose 6-phosphate = beta-D-fructose 6-phosphate [RHEA:11816]
Member: triose-phosphate isomerase (EC 5.3.1.1). Genes: tpiA (BK659_05885, A0A423HAN9), tpiA (BK660_22120, A0A423HXN7)
  D-glyceraldehyde 3-phosphate = dihydroxyacetone phosphate [RHEA:18585]
Member: phosphoenolpyruvate carboxykinase (ATP) (EC 4.1.1.49). Genes: pckA (BK659_21715, A0A423H0H8), pckA (BK660_28000, A0A423HPG2)
  oxaloacetate + ATP = phosphoenolpyruvate + ADP + CO2 [RHEA:18617]
